DTDP-L-rhamnose biosynthesis in Azospirillum ramasamyi

Class: Carbohydrate biosynthesis. Proteins placed by automatic annotation (unreviewed entries).

Member: dTDP-4-dehydrorhamnose 3,5-epimerase (EC 5.1.3.13). Genes: rfbC (DM194_27270, A0A2U9SK38)
  dTDP-4-dehydro-6-deoxy-alpha-D-glucose = dTDP-4-dehydro-beta-L-rhamnose [RHEA:16969]
Member: dTDP-4-dehydrorhamnose reductase (EC 1.1.1.133). Genes: rfbD (DM194_27280, A0A2U9SKB5)
  dTDP-beta-L-rhamnose + NADP(+) = dTDP-4-dehydro-beta-L-rhamnose + NADPH + H(+) [RHEA:21796]
